Pyridoxal 5'-phosphate salvage in Aliidiomarina haloalkalitolerans

Class: Cofactor metabolism. Proteins placed by automatic annotation (unreviewed entries).

Sub-pathway: pyridoxal 5'-phosphate from pyridoxine 5'-phosphate
Step 1 of 1: pyridoxal 5'-phosphate synthase (EC 1.4.3.5). Genes: pdxH (CWE06_07720, A0A432VU20)
  pyridoxine 5'-phosphate + O2 = pyridoxal 5'-phosphate + H2O2 [RHEA:15149]
  pyridoxamine 5'-phosphate + O2 + H2O = pyridoxal 5'-phosphate + H2O2 + NH4(+) [RHEA:15817]
